Citrate cycle (TCA cycle) - Paracoccus stylophorae
KEGG pathway pstl00020
Organism: Paracoccus stylophorae (Prokaryotes > Bacteria > Alphaproteobacteria > Paracoccus)
The steps and any description are KEGG's general ones. This genome's genes are matched to them by orthology.
Class: Metabolism > Carbohydrate metabolism

[Citrate cycle (TCA cycle, Krebs cycle) (module M00009, complete in this genome)]
1. Acetyl-CoA + Oxaloacetate <=> Citrate. Citrate + CoA <=> Acetyl-CoA + H2O + Oxaloacetate (R00351, EC 2.3.3.1). Catalysed by citrate synthase: gltA (JHW45_13810).
2. Citrate <=> Isocitrate. Citrate <=> cis-Aconitate + H2O (R01325, EC 4.2.1.3). Catalysed by aconitate hydratase: acnA (JHW45_05125). Then: Isocitrate <=> cis-Aconitate + H2O (R01900, EC 4.2.1.3). Catalysed by aconitate hydratase: acnA. Alternatively: Citrate <=> Isocitrate (R01324, EC 4.2.1.3). Catalysed by aconitate hydratase: acnA.
3. Isocitrate => 2-Oxoglutarate. Isocitrate + NADP+ <=> Oxalosuccinate + NADPH + H+ (R01899, EC 1.1.1.42). Catalysed by isocitrate dehydrogenase: JHW45_13410. Then: Oxalosuccinate <=> 2-Oxoglutarate + CO2 (R00268, EC 1.1.1.42). Catalysed by isocitrate dehydrogenase: JHW45_13410. Alternatively: Isocitrate + NADP+ <=> 2-Oxoglutarate + CO2 + NADPH + H+ (R00267, EC 1.1.1.42). Catalysed by isocitrate dehydrogenase: JHW45_13410.
4. 2-Oxoglutarate + Enzyme N6-(lipoyl)lysine => [Dihydrolipoyllysine-residue succinyltransferase] S-succinyldihydrolipoyllysine. 2-Oxoglutarate + Thiamin diphosphate <=> 3-Carboxy-1-hydroxypropyl-ThPP + CO2 (R00621, EC 1.2.4.2). Catalysed by 2-oxoglutarate dehydrogenase E1 component: JHW45_07315. Then: 3-Carboxy-1-hydroxypropyl-ThPP + Enzyme N6-(lipoyl)lysine <=> [Dihydrolipoyllysine-residue succinyltransferase] S-succinyldihydrolipoyllysine + Thiamin diphosphate (R03316, EC 1.2.4.2). Catalysed by 2-oxoglutarate dehydrogenase E1 component: JHW45_07315. Alternatively: 2-Oxoglutarate + Enzyme N6-(lipoyl)lysine <=> [Dihydrolipoyllysine-residue succinyltransferase] S-succinyldihydrolipoyllysine + CO2 (R01700, EC 1.2.4.2). Catalysed by 2-oxoglutarate dehydrogenase E1 component: JHW45_07315.
5. [Dihydrolipoyllysine-residue succinyltransferase] S-succinyldihydrolipoyllysine <=> Succinyl-CoA + Enzyme N6-(dihydrolipoyl)lysine. Succinyl-CoA + Enzyme N6-(dihydrolipoyl)lysine <=> CoA + [Dihydrolipoyllysine-residue succinyltransferase] S-succinyldihydrolipoyllysine (R02570, EC 2.3.1.61). Catalysed by 2-oxoglutarate dehydrogenase E2 component (dihydrolipoamide succinyltransferase): odhB (JHW45_07310).
6. Enzyme N6-(dihydrolipoyl)lysine <=> Enzyme N6-(lipoyl)lysine. Enzyme N6-(dihydrolipoyl)lysine + NAD+ <=> Enzyme N6-(lipoyl)lysine + NADH + H+ (R07618, EC 1.8.1.4). Catalysed by dihydrolipoyl dehydrogenase: JHW45_05455, lpdA (JHW45_06695), lpdA (JHW45_07295), lpdA (JHW45_09590).
7. Succinyl-CoA <=> Succinate. ATP + Succinate + CoA <=> ADP + Orthophosphate + Succinyl-CoA (R00405, EC 6.2.1.5). Catalysed by succinyl-CoA synthetase alpha subunit: sucD (JHW45_07325); succinyl-CoA synthetase beta subunit: sucC (JHW45_07335).
8. Succinate <=> Fumarate. Quinone + Succinate <=> Hydroquinone + Fumarate (R02164, EC 1.3.5.1). Catalysed by succinate dehydrogenase flavoprotein subunit: JHW45_07375; succinate dehydrogenase iron-sulfur subunit: JHW45_07395; succinate dehydrogenase cytochrome b subunit: sdhC (JHW45_07365); succinate dehydrogenase membrane anchor subunit: JHW45_07370.
9. Fumarate <=> (S)-Malate. (S)-Malate <=> Fumarate + H2O (R01082, EC 4.2.1.2). Catalysed by fumarate hydratase, class II: fumC (JHW45_09540).
10. (S)-Malate <=> Oxaloacetate. (S)-Malate + NAD+ <=> Oxaloacetate + NADH + H+ (R00342, EC 1.1.1.37). Catalysed by malate dehydrogenase: mdh (JHW45_07340).

[Pyruvate oxidation, pyruvate => acetyl-CoA (module M00307, complete in this genome)]
1. Pyruvate + Thiamin diphosphate => 2-(alpha-Hydroxyethyl)thiamine diphosphate. Pyruvate + Thiamin diphosphate <=> 2-(alpha-Hydroxyethyl)thiamine diphosphate + CO2 (R00014, EC 1.2.4.1). Catalysed by pyruvate dehydrogenase E1 component subunit alpha: pdhA (JHW45_04700); pyruvate dehydrogenase E1 component subunit beta: JHW45_04695; pyruvate dehydrogenase E1 component: aceE (JHW45_06705).
2. 2-(alpha-Hydroxyethyl)thiamine diphosphate + Enzyme N6-(lipoyl)lysine <=> [Dihydrolipoyllysine-residue acetyltransferase] S-acetyldihydrolipoyllysine + Thiamin diphosphate (R03270, EC 1.2.4.1). Catalysed by pyruvate dehydrogenase E1 component subunit alpha: pdhA; pyruvate dehydrogenase E1 component subunit beta: JHW45_04695; pyruvate dehydrogenase E1 component: aceE.
3. [Dihydrolipoyllysine-residue acetyltransferase] S-acetyldihydrolipoyllysine <=> Acetyl-CoA + Enzyme N6-(dihydrolipoyl)lysine. Acetyl-CoA + Enzyme N6-(dihydrolipoyl)lysine <=> CoA + [Dihydrolipoyllysine-residue acetyltransferase] S-acetyldihydrolipoyllysine (R02569, EC 2.3.1.12). Catalysed by pyruvate dehydrogenase E2 component (dihydrolipoyllysine-residue acetyltransferase): aceF (JHW45_06700), JHW45_04690.
* Alternative to steps 1-3: Pyruvate => Acetyl-CoA. Pyruvate + CoA + NAD+ <=> Acetyl-CoA + CO2 + NADH + H+ (R00209, EC 1.2.1.104). Catalysed by pyruvate dehydrogenase E1 component subunit alpha: pdhA; pyruvate dehydrogenase E1 component subunit beta: JHW45_04695; pyruvate dehydrogenase E1 component: aceE; dihydrolipoyl dehydrogenase: JHW45_05455, lpdA; pyruvate dehydrogenase E2 component (dihydrolipoyllysine-residue acetyltransferase): aceF, JHW45_04690.
4. Enzyme N6-(dihydrolipoyl)lysine <=> Enzyme N6-(lipoyl)lysine. Reaction R07618 (JHW45_05455, lpdA), as in step 6 of module M00009.

[Further reactions]
* Oxaloacetate => Phosphoenolpyruvate. ATP + Oxaloacetate <=> ADP + Phosphoenolpyruvate + CO2 (R00341, EC 4.1.1.49). Catalysed by phosphoenolpyruvate carboxykinase (ATP): JHW45_15385.
* Pyruvate => Oxaloacetate. ATP + Pyruvate + HCO3- <=> ADP + Orthophosphate + Oxaloacetate (R00344, EC 6.4.1.1). Catalysed by pyruvate carboxylase: JHW45_04105.

[Modules complete in this genome]
* Citrate cycle, first carbon oxidation, oxaloacetate => 2-oxoglutarate (M00010)
* Citrate cycle, second carbon oxidation, 2-oxoglutarate => oxaloacetate (M00011)
* Gluconeogenesis, oxaloacetate => fructose-6P (M00003)
* Citrate cycle (TCA cycle, Krebs cycle) (M00009)
* Pyruvate oxidation, pyruvate => acetyl-CoA (M00307)
